Predicted complex CWC27-IGSF6
Organism: Homo sapiens
Complex Portal accession: CPX-11673

Components:
- IGSF6 (Immunoglobulin superfamily member 6, UniProt O95976)
- CWC27 (Spliceosome-associated protein CWC27 homolog, UniProt Q6UX04)

hu.MAP: huMAP3_02785.1
Evidence: machine learning method evidence used in automatic assertion (ECO:0008004)